Organism: Utricularia gibba
Source: MapMan bin assignment (PLAZA 5.0)

Cysteine oxidase (8):
unitig_699.g19412 unitig_0.g2035 unitig_62.g23408 unitig_62.g23137 unitig_26.g9159 unitig_578.g15939 unitig_578.g15940 unitig_27.g24740

Transferase (1):
unitig_62.g23928

Nt-asparagine amidase (1):
unitig_26.g9594

MapMan bin: Protein homeostasis > ubiquitin-proteasome system > N-degron pathways > Arg/N-degron pathway > N-terminal modification
Identifier: 19.2.1.2.1
Parent bin: Protein homeostasis > ubiquitin-proteasome system > N-degron pathways > Arg/N-degron pathway
Child terms with annotated genes: Protein homeostasis > ubiquitin-proteasome system > N-degron pathways > Arg/N-degron pathway > N-terminal modification > cysteine oxidase (PCO) (8); Protein homeostasis > ubiquitin-proteasome system > N-degron pathways > Arg/N-degron pathway > N-terminal modification > arginyl-tRNA-protein transferase (ATE) (1); Protein homeostasis > ubiquitin-proteasome system > N-degron pathways > Arg/N-degron pathway > N-terminal modification > Nt-asparagine amidase (NTAN) (1)
